# Lipid metabolism > fatty acid metabolism > citrate shuttle

Organism: Lotus japonicus
Source: MapMan bin assignment (MapMan store resource 543)

Lipid metabolism > fatty acid metabolism > citrate shuttle > mitochondrial dicarboxylate transporter (1):
- lotjagi4g1v0377300

Lipid metabolism > fatty acid metabolism > citrate shuttle > ATP-dependent citrate lyase heterodimer (5):
lotjagi3g1v0130800, lotjagi4g1v0331500, lotjagi6g1v0258800, lotjagi1g1v0750300, lotjagi2g1v0322000

Lipid metabolism > fatty acid metabolism > citrate shuttle > cytosolic NAD-dependent malate dehydrogenase (3):
- lotjagi3g1v0554700
- lotjagi6g1v0005300
- lotjagi5g1v0190900

Lipid metabolism > fatty acid metabolism > citrate shuttle > cytosolic NADP-dependent malic enzyme (4):
- lotjagi4g1v0445900
- lotjagi1g1v0408700
- lotjagi3g1v0371000
- lotjagi3g1v0021200

Lipid metabolism > fatty acid metabolism > citrate shuttle > MPC pyruvate carrier complex (2):
- lotjagi5g1v0347200
- lotjagi6g1v0287800

Identifier: 5.1.1
Parent bin: Lipid metabolism > fatty acid metabolism
Child terms with annotated genes: Lipid metabolism > fatty acid metabolism > citrate shuttle > mitochondrial dicarboxylate transporter (1); Lipid metabolism > fatty acid metabolism > citrate shuttle > ATP-dependent citrate lyase heterodimer (5); Lipid metabolism > fatty acid metabolism > citrate shuttle > cytosolic NAD-dependent malate dehydrogenase (3); Lipid metabolism > fatty acid metabolism > citrate shuttle > cytosolic NADP-dependent malic enzyme (4); Lipid metabolism > fatty acid metabolism > citrate shuttle > MPC pyruvate carrier complex (2)
